# Solute transport > primary active transport > P-type ATPase superfamily

Organism: Medicago truncatula
Source: MapMan bin assignment (PLAZA 5.0)

Solute transport > primary active transport > P-type ATPase superfamily > P1 family (10):
- Medtr4g094232
- Medtr8g079250
- Medtr4g094985
- Medtr3g105190
- Medtr8g012390
- Medtr2g035840
- Medtr2g036380
- Medtr4g127580
- Medtr5g010420
- Medtr4g094695

Solute transport > primary active transport > P-type ATPase superfamily > P2 family (18):
Medtr0005s0140, Medtr2g038310, Medtr2g105830, Medtr3g103070, Medtr3g103270, Medtr4g008170, Medtr4g008650, Medtr4g043690, Medtr4g096990, Medtr5g015590, Medtr6g016470, Medtr7g095710, Medtr7g100110, Medtr8g013780, Medtr8g027160, Medtr8g045070, Medtr8g090125, Medtr8g446010

Solute transport > primary active transport > P-type ATPase superfamily > P3 family (13):
Medtr7g117500, Medtr4g107500, Medtr1g009720, Medtr4g127710, Medtr8g006790, Medtr2g036650, Medtr4g116950, Medtr2g104860, Medtr3g108800, Medtr2g449840, Medtr1g009760, Medtr8g063880, Medtr6g011310

Solute transport > primary active transport > P-type ATPase superfamily > P4 family (17):
Medtr3g007240 Medtr8g018290 Medtr8g062150 Medtr3g037330 Medtr6g006910 Medtr2g090610 Medtr2g451450 Medtr4g112430 Medtr2g099690 Medtr2g067760 Medtr8g069920 Medtr2g101400 Medtr7g086110 Medtr5g037210 Medtr8g044210 Medtr7g073480 Medtr0021s0360

Solute transport > primary active transport > P-type ATPase superfamily > P5 family (1):
Medtr3g097560

Identifier: 24.1.2
Parent bin: Solute transport > primary active transport
Child terms with annotated genes: Solute transport > primary active transport > P-type ATPase superfamily > P1 family (10); Solute transport > primary active transport > P-type ATPase superfamily > P2 family (18); Solute transport > primary active transport > P-type ATPase superfamily > P3 family (13); Solute transport > primary active transport > P-type ATPase superfamily > P4 family (17); Solute transport > primary active transport > P-type ATPase superfamily > P5 family (1)
